Pathway: Arginine and proline metabolism - Bifidobacterium pseudocatenulatum
KEGG pathway bpsc00330
Organism: Bifidobacterium pseudocatenulatum (Prokaryotes > Bacteria > Actinomycetota > Bifidobacterium)
Projected from a reference pathway through KEGG orthologs, so not all of it need apply to this organism.
Class: Metabolism > Amino acid metabolism

[Proline biosynthesis, glutamate => proline (module M00015, complete in this genome)]
(1) L-Glutamate => L-Glutamyl 5-phosphate. ATP + L-Glutamate <=> ADP + L-Glutamyl 5-phosphate (R00239, EC 2.7.2.11). Catalysed by glutamate 5-kinase: BBPC_0256.
(2) L-Glutamyl 5-phosphate => L-Glutamate 5-semialdehyde. L-Glutamate 5-semialdehyde + Orthophosphate + NADP+ <=> L-Glutamyl 5-phosphate + NADPH + H+ (R03313, EC 1.2.1.41). Catalysed by glutamate-5-semialdehyde dehydrogenase: BBPC_1003.
(3) L-Glutamate 5-semialdehyde <=> (S)-1-Pyrroline-5-carboxylate. L-Glutamate 5-semialdehyde <=> (S)-1-Pyrroline-5-carboxylate + H2O (R03314). Non-enzymatic.
(4) (S)-1-Pyrroline-5-carboxylate <=> L-Proline. L-Proline + NADP+ <=> (S)-1-Pyrroline-5-carboxylate + NADPH + H+ (R01251, EC 1.5.1.2). Catalysed by pyrroline-5-carboxylate reductase: BBPC_0677.

[Further reactions]
- (S)-1-Pyrroline-5-carboxylate <=> L-Proline. L-Proline + NAD+ <=> (S)-1-Pyrroline-5-carboxylate + NADH + H+ (R01248, EC 1.5.1.2). Catalysed by pyrroline-5-carboxylate reductase: BBPC_0677.
- Creatinine <=> Creatine. Creatinine + H2O <=> Creatine (R01884, EC 3.5.2.10). Catalysed by creatinine amidohydrolase: BBPC_0632.
- Creatinine => N-Methylhydantoin. Creatinine + H2O <=> N-Methylhydantoin + Ammonia (R02922, EC 3.5.4.21). Catalysed by cytosine/creatinine deaminase: BBPC_0629.
- L-1-Pyrroline-3-hydroxy-5-carboxylate => Hydroxyproline. Hydroxyproline + NAD+ <=> L-1-Pyrroline-3-hydroxy-5-carboxylate + NADH + H+ (R03291, EC 1.5.1.2). Catalysed by pyrroline-5-carboxylate reductase: BBPC_0677.
- L-1-Pyrroline-3-hydroxy-5-carboxylate => Hydroxyproline. Hydroxyproline + NADP+ <=> L-1-Pyrroline-3-hydroxy-5-carboxylate + NADPH + H+ (R03293, EC 1.5.1.2). Catalysed by pyrroline-5-carboxylate reductase: BBPC_0677.
- L-erythro-4-Hydroxyglutamate => (4R)-4-Hydroxy-2-oxoglutarate. L-erythro-4-Hydroxyglutamate + 2-Oxoglutarate <=> (4R)-4-Hydroxy-2-oxoglutarate + L-Glutamate (R05052, EC 2.6.1.1). Catalysed by aspartate aminotransferase: BBPC_0257; aspartate aminotransferase: BBPC_0206.

[Compounds on the reference map, across all species]
Peptide; S-Adenosyl-L-methionine; Pyruvate; L-Glutamate; Glyoxylate; L-Arginine; L-Ornithine; Urea; Putrescine; L-Proline; Agmatine; Sarcosine; p-Coumaroyl-CoA; Creatine; Spermidine; 4-Aminobutanoate; Feruloyl-CoA; 5-Aminopentanoate; N-Carbamoylputrescine; L-Aspartate 4-semialdehyde; Nitric oxide; 4-Aminobutyraldehyde; Guanidinoacetate; Spermine; D-Proline; Creatinine; Homocarnosine; 1,3-Diaminopropane; 4-Guanidinobutanoate; N-Carbamoylsarcosine; 5-Amino-2-oxopentanoic acid; S-Adenosylmethioninamine; Hydroxyproline; L-Glutamate 5-semialdehyde; N-Acetyl-L-glutamate 5-semialdehyde; Nopaline; Phosphocreatine; N-Methylhydantoin; 4-Guanidinobutanal; N-Acetylputrescine; 4-Acetamidobutanoate; 4-Guanidinobutanamide; Phosphoguanidinoacetate; L-Glutamyl 5-phosphate; N2-Succinyl-L-arginine; Norspermidine; N2-Succinyl-L-ornithine; 1-Pyrroline-2-carboxylate; 5-Guanidino-2-oxopentanoate; (S)-1-Pyrroline-5-carboxylate; Octopine; L-1-Pyrroline-3-hydroxy-5-carboxylate; trans-3-Hydroxy-L-proline; N-Succinyl-L-glutamate; N-Succinyl-L-glutamate 5-semialdehyde; N(omega)-Hydroxyarginine; N4-Acetylaminobutanal; L-4-Hydroxyglutamate semialdehyde; L-Arginine phosphate; (4R)-4-Hydroxy-2-oxoglutarate; L-erythro-4-Hydroxyglutamate; Feruloylputrescine; gamma-L-Glutamylputrescine; gamma-Glutamyl-gamma-aminobutyraldehyde; 4-(L-gamma-Glutamylamino)butanoate; Carboxyspermidine; Carboxynorspermidine; p-Coumaroylputrescine; cis-3-Hydroxy-L-proline; N1-(3-Aminopropyl)agmatine; N1-[(S)-3-amino-3-carboxypropyl]agmatine

[Modules complete in this genome]
- Proline biosynthesis, glutamate => proline (M00015)

[Related pathways]
- Citrate cycle (TCA cycle); Arginine biosynthesis; Alanine, aspartate and glutamate metabolism; Glycine, serine and threonine metabolism; Cysteine and methionine metabolism; D-Amino acid metabolism; Glutathione metabolism; Glyoxylate and dicarboxylate metabolism; Butanoate metabolism; Pantothenate and CoA biosynthesis
